Lipid metabolism > glycerolipid metabolism > glycerolipid degradation > phospholipase activities > phospholipase D activities > phospholipase D (PLD-beta/gamma)
Chenopodium quinoa, MapMan bin assignment (MapMan store resource 546)

Identifier: 5.2.10.2.4.2
Parent bin: Lipid metabolism > glycerolipid metabolism > glycerolipid degradation > phospholipase activities > phospholipase D activities

Genes assigned to this bin (4):
aur62004279-ra aur62010577-ra aur62017313-ra aur62021790-ra
